# Bostr.7305s0060 targets

Organism: Boechera stricta
Source: PlantRegMap
Method: promoter motif matches that lie in conserved elements or pass the FunTFBS conservation filter

Targets with a functional binding site (FunTFBS) (33):
Bostr.3640s0021, Bostr.26675s0279, Bostr.26959s0094, Bostr.19424s0634, Bostr.20129s0097, Bostr.16335s0028, Bostr.23794s0589, Bostr.23794s0027, Bostr.13158s0156, Bostr.19424s0633, Bostr.10273s0360, Bostr.25219s0565, Bostr.5763s0080, Bostr.5763s0069, Bostr.6251s0022, Bostr.3359s0088, Bostr.8169s0051, Bostr.7128s0417, Bostr.25993s0087, Bostr.26833s0389, Bostr.18473s0120, Bostr.13722s0002, Bostr.19424s0481, Bostr.25993s0528, Bostr.19424s0746,
Bostr.0568s0112, Bostr.5022s0064, Bostr.25993s0514, Bostr.9345s0047, Bostr.23794s0450, Bostr.26527s0171, Bostr.0556s0491, Bostr.26833s0102

Targets with a motif in a conserved element (46):
Bostr.0556s0343, Bostr.0556s0455, Bostr.0568s0307, Bostr.0597s0030, Bostr.10040s0200, Bostr.10273s0252, Bostr.10273s0379, Bostr.10689s0041, Bostr.11568s0035, Bostr.11568s0042, Bostr.13083s0065, Bostr.13129s0304, Bostr.13671s0396, Bostr.13671s0414, Bostr.15774s0271, Bostr.18351s0284, Bostr.18351s0285, Bostr.18351s0404, Bostr.18473s0340, Bostr.19424s0191, Bostr.19424s0569, Bostr.19424s0694, Bostr.20505s0079, Bostr.23794s0087, Bostr.23794s0214,
Bostr.23794s0763, Bostr.25219s0094, Bostr.25219s0095, Bostr.25219s0310, Bostr.25219s0311, Bostr.25219s0512, Bostr.2570s0090, Bostr.26527s0467, Bostr.26833s0486, Bostr.27991s0034, Bostr.27991s0088, Bostr.29505s0020, Bostr.2983s0102, Bostr.3148s0250, Bostr.5325s0068, Bostr.6864s0236, Bostr.7200s0043, Bostr.7867s0473, Bostr.7867s0977, Bostr.7867s1038, Bostr.7867s1250
